Organism: Bos taurus

Inferred computationally, by protein orthology, from the curated human pathway; names of forms and residue numbers follow that pathway's proteins.

Steps in order:

1. Tryptophan is hydroxylated
Equation: BH4 + L-Trp + O2 -> 5HTP + 4aOH-BH4
Takes place in: cytosol
Enzyme or catalyst: TPH:Fe++, tryptophan 5-monooxygenase activity (EC 1.14.16.4)
Where:
  BH4 = sapropterin
  L-Trp = L-tryptophan zwitterion
  5HTP = 5-hydroxy-L-tryptophan zwitterion
  4aOH-BH4 = 4a-hydroxy-L-erythro-5,6,7,8-tetrahydrobiopterin
  TPH:Fe++ = complex of Fe2+, TPH
  TPH = any of TPH1, TPH2
References, PMID: 12511643, 10872454, 12379098
Next: step 2

2. Decarboxylation of 5-hydroxytryptophan forms serotonin
Equation: 5HTP -> 5HT + CO2
Takes place in: cytosol
Enzyme or catalyst: DDC dimer, aromatic-L-amino-acid decarboxylase activity (EC 4.1.1.28)
Where:
  5HT = serotonin(1+)
  DDC dimer = complex of 2 PXLP-DDC
  PXLP-DDC: with N6-pyridoxal phosphate-L-lysine at 303
References, PMID: 1540578, 2590185
Next: step 3
Leads on, in another pathway, to: loading of Serotonin in synaptic vesicles

3. N-acetylation of serotonin
Equation: Ac-CoA + 5HT -> Ac5HT + CoA-SH
Takes place in: cytosol
Enzyme or catalyst: AANAT, aralkylamine N-acetyltransferase activity (EC 2.3.1.87)
Where:
  Ac-CoA = acetyl-CoA(4-)
  Ac5HT = N-acetylserotonin
  CoA-SH = coenzyme A(4-)
References, PMID: 8661026
Next: step 4

4. Methylation of N-acetyl-5-HT to form melatonin
Equation: Ac5HT + SAM -> MLT + SAH + H+
Takes place in: cytosol
Enzyme or catalyst: ASMT, S-methyltransferase activity (EC 2.1.1)
Where:
  SAM = S-adenosyl-L-methionine zwitterion
  MLT = melatonin
  SAH = S-adenosyl-L-homocysteine zwitterion
References, PMID: 7989373

Genes (5): ASMT, DDC, F1N1A1, TPH1, TPH2

These steps make up the pathway: Serotonin and melatonin biosynthesis
Reactome R-BTA-209931; GO: indolalkylamine biosynthetic process (GO:0046219)

Parent pathway: Metabolism of amine-derived hormones

References, PMID: 16942634, 18155917